# Glutathione metabolism - Allobrachymonas wangyanguii
KEGG pathway bwn00480
Organism: Allobrachymonas wangyanguii (Prokaryotes > Bacteria > Betaproteobacteria > Allobrachymonas)
The steps and any description are KEGG's general ones. This genome's genes are matched to them by orthology.
Only part of this genome's gene assignments is listed here.
Class: Metabolism > Metabolism of other amino acids

Glutathione biosynthesis, glutamate => glutathione (module M00118, complete in this genome)
1) L-Glutamate => gamma-L-Glutamyl-L-cysteine. ATP + L-Glutamate + L-Cysteine <=> ADP + Orthophosphate + gamma-L-Glutamyl-L-cysteine (R00894, EC 6.3.2.2). Catalysed by glutamate---cysteine ligase: gshA (ACI3EV_10465), gshA (ACI3EV_10810).
2) gamma-L-Glutamyl-L-cysteine => Glutathione. ATP + gamma-L-Glutamyl-L-cysteine + Glycine <=> ADP + Orthophosphate + Glutathione (R00497, EC 6.3.2.3). Catalysed by glutathione synthase: gshB (ACI3EV_01160).

Further reactions
- NADPH + Glutathione disulfide => NADP+ + Glutathione. 2 Glutathione + NADP+ <=> Glutathione disulfide + NADPH + H+ (R00115, EC 1.8.1.7). Catalysed by glutathione reductase (NADPH): gorA (ACI3EV_11020).
- Cys-Gly => Glycine + L-Cysteine. Cys-Gly + H2O <=> L-Cysteine + Glycine (R00899, EC 3.4.11.2). Catalysed by aminopeptidase N: pepN (ACI3EV_06275).
- R-S-Cysteinylglycine => S-Substituted L-cysteine + Glycine. R-S-Cysteinylglycine + H2O <=> S-Substituted L-cysteine + Glycine (R04951, EC 3.4.11.2). Catalysed by aminopeptidase N: pepN.
- NADP+ => NADPH. Isocitrate + NADP+ <=> 2-Oxoglutarate + CO2 + NADPH + H+ (R00267, EC 1.1.1.42). Catalysed by isocitrate dehydrogenase: icd (ACI3EV_02455).

Modules complete in this genome
- Glutathione biosynthesis, glutamate => glutathione (M00118)
